Reactive oxygen species (ROS) homeostasis

Organism: Trifolium pratense
Source: Plant Reactome R-TPR-9607141

Inferred computationally, by protein orthology, from the curated rice pathway; names of forms and residue numbers follow that pathway's proteins.

Parent pathway: Detoxification; Root angle formation: elongation and curvature response
Contains the pathways:
- Generation of superoxide radicals
- Removal of superoxide radicals

Participating genes (sub-pathways included) (11): LOC123902683, LOC123905750, LOC123919810, LOC123919887, Tp57577_TGAC_v2_gene12866, Tp57577_TGAC_v2_gene16129, Tp57577_TGAC_v2_gene31741, Tp57577_TGAC_v2_gene33102, Tp57577_TGAC_v2_gene33227, Tp57577_TGAC_v2_gene40476, Tp57577_TGAC_v2_gene6086
Oryza sativa Japonica Group genes: CPK13, CPK5, RBOHE, RBOHF